A KEGG organism pathway
Organism: Acidithiobacillus caldus ATCC 51756 (Prokaryotes > Bacteria > other Pseudomonadota > Acidithiobacillus)
The steps and any description are KEGG's general ones. This genome's genes are matched to them by orthology.

[Reactions]
* trans-Cinnamate => cis-3-(3-Carboxyethenyl)-3,5-cyclohexadiene-1,2-diol. trans-Cinnamate + Oxygen + NADH + H+ <=> cis-3-(3-Carboxyethenyl)-3,5-cyclohexadiene-1,2-diol + NAD+ (R06783, EC 1.14.12.19). Catalysed by 3-phenylpropionate/trans-cinnamate dioxygenase ferredoxin reductase component: Acaty_c1764.
* Phenylpropanoate => cis-3-(Carboxy-ethyl)-3,5-cyclo-hexadiene-1,2-diol. Phenylpropanoate + Oxygen + NADH + H+ <=> cis-3-(Carboxy-ethyl)-3,5-cyclo-hexadiene-1,2-diol + NAD+ (R06782, EC 1.14.12.19). Catalysed by 3-phenylpropionate/trans-cinnamate dioxygenase ferredoxin reductase component: Acaty_c1764.
* Phenylpyruvate <=> L-Phenylalanine. L-Phenylalanine + 2-Oxoglutarate <=> Phenylpyruvate + L-Glutamate (R00694, EC 2.6.1.1, 2.6.1.9). Catalysed by aspartate aminotransferase: Acaty_c0938; histidinol-phosphate aminotransferase: Acaty_c0381, Acaty_c1155.
* 2-Phenylacetamide => Phenylacetic acid. 2-Phenylacetamide + H2O <=> Phenylacetic acid + Ammonia (R02540, EC 3.5.1.4). Catalysed by amidase: Acaty_m0023.

[Compounds on the reference map, across all species]
Pyruvate; Acetyl-CoA; Succinate; L-Phenylalanine; L-Tyrosine; Acetaldehyde; Succinyl-CoA; Fumarate; Phenylpyruvate; trans-Cinnamate; Benzoyl-CoA; Phenylacetyl-CoA; 2-Hydroxy-2,4-pentadienoate; Phenylacetaldehyde; 4-Hydroxyphenylacetate; 3-(2-Hydroxyphenyl)propanoate; trans-2-Hydroxycinnamate; alpha-Oxo-benzeneacetic acid; 3-Oxoadipyl-CoA; D-Phenylalanine; 2-Phenylacetamide; 2-Hydroxy-3-phenylpropenoate; N-Acetyl-L-phenylalanine; 4-Hydroxy-2-oxopentanoate; 3-(2,3-Dihydroxyphenyl)propanoate; Phenylacetylglutamine; 2-Hydroxy-6-oxonona-2,4-diene-1,9-dioate; Phenethylamine; 3-Hydroxyphenylacetate; Phenylacetylglycine; Phenyllactate; Phenylpropanoate; 2-Hydroxyphenylacetate; Phenylethyl alcohol; 2,6-Dihydroxyphenylacetate; Phenylacetic acid; 3-(3-Hydroxyphenyl)propanoic acid; cis-3-(Carboxy-ethyl)-3,5-cyclo-hexadiene-1,2-diol; trans-3-Hydroxycinnamate; cis-3-(3-Carboxyethenyl)-3,5-cyclohexadiene-1,2-diol; trans-2,3-Dihydroxycinnamate; 2-Hydroxy-6-ketononatrienedioate; 5-Carboxy-2-pentenoyl-CoA; (3S)-3-Hydroxyadipyl-CoA; Phenylglyoxylyl-CoA; 3-Oxo-5,6-dehydrosuberyl-CoA; 3-Oxo-5,6-dehydrosuberyl-CoA semialdehyde; 2-Oxepin-2(3H)-ylideneacetyl-CoA; 2-(1,2-Epoxy-1,2-dihydrophenyl)acetyl-CoA; Polyporic acid

The pathway described above: Phenylalanine metabolism - Acidithiobacillus caldus ATCC 51756
KEGG pathway acz00360
Class: Metabolism > Amino acid metabolism

[Related pathways]
* Glycolysis / Gluconeogenesis; Citrate cycle (TCA cycle); Tyrosine metabolism; Benzoate degradation; Phenylalanine, tyrosine and tryptophan biosynthesis; Styrene degradation
